Organism: Petropleomorpha daqingensis. Proteins placed by automatic annotation (unreviewed entries).

Sub-pathway: D-glyceraldehyde 3-phosphate and beta-D-fructose 6-phosphate from D-ribose 5-phosphate and D-xylulose 5-phosphate (non-oxidative stage)
Step 2 of 3: transaldolase (EC 2.2.1.2). Genes: tal (GGQ55_005146, A0A853CRW0)
  D-sedoheptulose 7-phosphate + D-glyceraldehyde 3-phosphate = D-erythrose 4-phosphate + beta-D-fructose 6-phosphate [RHEA:17053]

Sub-pathway: D-ribulose 5-phosphate from D-glucose 6-phosphate (oxidative stage)
Step 1 of 3: glucose-6-phosphate dehydrogenase (NADP(+)) (EC 1.1.1.49); glucose-6-phosphate dehydrogenase [NAD(P)(+)] (EC 1.1.1.363). Genes: zwf (GGQ55_002411, A0A853CJH7), zwf (GGQ55_004673, A0A853CKD7), zwf (GGQ55_004536, A0A853CPY2), zwf (GGQ55_005147, A0A853CQ30)
  D-glucose 6-phosphate + NADP(+) = 6-phospho-D-glucono-1,5-lactone + NADPH + H(+) [RHEA:15841]
Step 2 of 3: 6-phosphogluconolactonase (EC 3.1.1.31). Genes: pgl (GGQ55_005149, A0A853CNW3)
  6-phospho-D-glucono-1,5-lactone + H2O = 6-phospho-D-gluconate + H(+) [RHEA:12556]
Step 3 of 3: phosphogluconate dehydrogenase (NADP(+)-dependent, decarboxylating) (EC 1.1.1.44). Genes: GGQ55_003101 (A0A853CLI2)
  6-phospho-D-gluconate + NADP(+) = D-ribulose 5-phosphate + CO2 + NADPH [RHEA:10116]

Pathway: pentose phosphate pathway (carbohydrate degradation) in Petropleomorpha daqingensis.
